Galactose metabolism - Pseudogemmatithrix spongiicola
KEGG pathway pspc00052
Organism: Pseudogemmatithrix spongiicola (Prokaryotes > Bacteria > Gemmatimonadota > Pseudogemmatithrix)
Derived from the reference map by orthology, which does not show that the pathway is active here.
Only part of this genome's gene assignments is listed here.
Class: Metabolism > Carbohydrate metabolism

Reactions:
* alpha-D-Galactose => alpha-D-Galactose 1-phosphate. ATP + alpha-D-Galactose <=> ADP + alpha-D-Galactose 1-phosphate (R01092, EC 2.7.1.6). Catalysed by galactokinase: Strain318_002305.
* D-Tagatose 6-phosphate <=> D-Tagatose 1,6-bisphosphate. D-Tagatose 6-phosphate + ATP <=> D-Tagatose 1,6-bisphosphate + ADP (R03236, EC 2.7.1.11). Catalysed by ATP-dependent phosphofructokinase / diphosphate-dependent phosphofructokinase: Strain318_002636.
* alpha-D-Glucose <=> alpha-D-Glucose 6-phosphate. ATP + alpha-D-Glucose <=> ADP + alpha-D-Glucose 6-phosphate (R01786, EC 2.7.1.2). Catalysed by glucokinase: Strain318_002005.
* D-Glucose 1-phosphate <=> alpha-D-Glucose 6-phosphate (R00959, EC 5.4.2.2). Catalysed by phosphomannomutase / phosphoglucomutase: Strain318_001493.
